Pyrimidine metabolism - Shewanella halotolerans
KEGG pathway shao00240
Organism: Shewanella halotolerans (Prokaryotes > Bacteria > other Gammaproteobacteria > Shewanella)
Projected from a reference pathway through KEGG orthologs, so not all of it need apply to this organism.
Only part of this genome's gene assignments is listed here.
Class: Metabolism > Nucleotide metabolism

[Pyrimidine deoxyribonucleotide biosynthesis, UDP => dTTP (module M00938, complete in this genome)]
1) UDP => dUDP. dUDP + Thioredoxin disulfide + H2O <=> Thioredoxin + UDP (R02018, EC 1.17.4.1). Catalysed by ribonucleoside-diphosphate reductase alpha chain: nrdA (K0H81_10000); ribonucleoside-diphosphate reductase beta chain: nrdB (K0H81_10005).
2) dUDP <=> dUTP. ATP + dUDP <=> ADP + dUTP (R02331, EC 2.7.4.6). Catalysed by nucleoside-diphosphate kinase: ndk (K0H81_08135).
3) dUTP => dUMP. dUTP + H2O <=> dUMP + Diphosphate (R02100, EC 3.6.1.23). Catalysed by dUTP diphosphatase: dut (K0H81_18160).
4) dUMP => dTMP. dUMP + 5,10-Methylenetetrahydrofolate <=> Dihydrofolate + dTMP (R02101, EC 2.1.1.45). Catalysed by thymidylate synthase: K0H81_14910.
5) dTMP => dTDP. ATP + dTMP <=> ADP + dTDP (R02094, EC 2.7.4.9). Catalysed by dTMP kinase: tmk (K0H81_11955).
6) dTDP <=> dTTP. ATP + dTDP <=> ADP + dTTP (R02093, EC 2.7.4.6). Catalysed by nucleoside-diphosphate kinase: ndk.

[Pyrimidine ribonucleotide biosynthesis, UMP => UDP/UTP,CDP/CTP (module M00052, complete in this genome)]
1) UMP <=> UDP. ATP + UMP <=> ADP + UDP (R00158, EC 2.7.4.22). Catalysed by uridylate kinase: pyrH (K0H81_06460).
2) UDP <=> UTP. ATP + UDP <=> ADP + UTP (R00156, EC 2.7.4.6). Catalysed by nucleoside-diphosphate kinase: ndk.
3) UTP => CTP. ATP + UTP + Ammonia <=> ADP + Orthophosphate + CTP (R00571, EC 6.3.4.2). Catalysed by CTP synthase: K0H81_14035. Alternatively: ATP + UTP + L-Glutamine + H2O <=> ADP + Orthophosphate + CTP + L-Glutamate (R00573, EC 6.3.4.2). Catalysed by CTP synthase: K0H81_14035.
4) CTP <=> CDP. ATP + CDP <=> ADP + CTP (R00570, EC 2.7.4.6). Catalysed by nucleoside-diphosphate kinase: ndk.

[Deoxyribonucleotide biosynthesis, ADP/GDP/CDP/UDP => dATP/dGTP/dCTP/dUTP (module M00053, complete in this genome)]
1) ADP => dADP. dADP + Thioredoxin disulfide + H2O <=> Thioredoxin + ADP (R02017, EC 1.17.4.1). Catalysed by ribonucleoside-diphosphate reductase alpha chain: nrdA; ribonucleoside-diphosphate reductase beta chain: nrdB.
2) dADP => dATP. ATP + dADP <=> ADP + dATP (R01137, EC 2.7.4.6). Catalysed by nucleoside-diphosphate kinase: ndk.
3) New starting compound: GDP => dGDP. dGDP + Thioredoxin disulfide + H2O <=> GDP + Thioredoxin (R02019, EC 1.17.4.1). Catalysed by ribonucleoside-diphosphate reductase alpha chain: nrdA; ribonucleoside-diphosphate reductase beta chain: nrdB.
4) dGDP => dGTP. ATP + dGDP <=> ADP + dGTP (R01857, EC 2.7.4.6). Catalysed by nucleoside-diphosphate kinase: ndk.
5) New starting compound: CDP => dCDP. dCDP + Thioredoxin disulfide + H2O <=> Thioredoxin + CDP (R02024, EC 1.17.4.1). Catalysed by ribonucleoside-diphosphate reductase alpha chain: nrdA; ribonucleoside-diphosphate reductase beta chain: nrdB.
6) dCDP <=> dCTP. ATP + dCDP <=> ADP + dCTP (R02326, EC 2.7.4.6). Catalysed by nucleoside-diphosphate kinase: ndk.
7) New starting compound: UDP => dUDP. Reaction R02018 (nrdA, nrdB), as in step 1 of module M00938.
8) dUDP <=> dUTP. Reaction R02331 (ndk), as in step 2 of module M00938.

[De novo pyrimidine biosynthesis, glutamine (+ PRPP) => UMP (module M00051, partly present)]
1) L-Glutamine => Carbamoyl phosphate. 2 ATP + L-Glutamine + HCO3- + H2O <=> 2 ADP + Orthophosphate + L-Glutamate + Carbamoyl phosphate (R00575, EC 6.3.5.5). Catalysed by carbamoyl-phosphate synthase large subunit: carB (K0H81_05435); carbamoyl-phosphate synthase small subunit: carA (K0H81_05430).
2) Carbamoyl phosphate => N-Carbamoyl-L-aspartate. Carbamoyl phosphate + L-Aspartate <=> Orthophosphate + N-Carbamoyl-L-aspartate (R01397, EC 2.1.3.2). Catalysed by aspartate carbamoyltransferase catalytic subunit: K0H81_15055.
3) N-Carbamoyl-L-aspartate <=> (S)-Dihydroorotate. (S)-Dihydroorotate + H2O <=> N-Carbamoyl-L-aspartate (R01993, EC 3.5.2.3). Catalysed by dihydroorotase: pyrC (K0H81_03775).
4) (S)-Dihydroorotate <=> Orotate. (S)-Dihydroorotate + Quinone <=> Orotate + Hydroquinone (R01868, EC 1.3.5.2). Catalysed by dihydroorotate dehydrogenase: pyrD (K0H81_10745).
5) Orotate + 5-Phospho-alpha-D-ribose 1-diphosphate <=> Orotidine 5'-phosphate. Orotidine 5'-phosphate + Diphosphate <=> Orotate + 5-Phospho-alpha-D-ribose 1-diphosphate (R01870, EC 2.4.2.10). Catalysed by orotate phosphoribosyltransferase: pyrE (K0H81_18180).
6) Orotidine 5'-phosphate => UMP. Orotidine 5'-phosphate <=> UMP + CO2 (R00965, EC 4.1.1.23). Catalysed by orotidine-5'-phosphate decarboxylase: pyrF (K0H81_09940).

[Further reactions]
* Uracil => UMP. UMP + Diphosphate <=> Uracil + 5-Phospho-alpha-D-ribose 1-diphosphate (R00966, EC 2.4.2.9). Catalysed by uracil phosphoribosyltransferase: upp (K0H81_12300).
* UMP => Uridine. UMP + H2O <=> Uridine + Orthophosphate (R00963, EC 3.1.3.5, 3.1.3.-). Catalysed by 5'-nucleotidase: K0H81_13625; 5'-nucleotidase: K0H81_12315; 5'/3'-nucleotidase: surE (K0H81_14005); pyrimidine 5'-nucleotidase: yjjG (K0H81_01895); 5'-nucleotidase / UDP-sugar diphosphatase: ushA (K0H81_08970).
* Uridine => UMP. ATP + Uridine <=> ADP + UMP (R00964, EC 2.7.1.48). Catalysed by uridine kinase: udk (K0H81_11975).
* Uracil <=> Pseudouridine 5'-phosphate. Uracil + D-Ribose 5-phosphate <=> Pseudouridine 5'-phosphate + H2O (R01055, EC 4.2.1.70). Catalysed by pseudouridylate synthase: K0H81_06080.
* UMP => Uracil. UMP + H2O <=> Uracil + D-Ribose 5-phosphate (R12955, EC 3.2.2.10). Catalysed by pyrimidine/purine-5'-nucleotide nucleosidase: ppnN (K0H81_05910).
* Uridine => UMP. UTP + Uridine <=> UDP + UMP (R00967). Catalysed by uridine kinase: udk.
* Uridine => UMP. GTP + Uridine <=> GDP + UMP (R00968, EC 2.7.1.48). Catalysed by uridine kinase: udk.
* Uridine => UMP. ITP + Uridine <=> IDP + UMP (R00970). Catalysed by uridine kinase: udk.
* Uridine => Uracil. Uridine + H2O <=> Uracil + D-Ribose (R01080, EC 3.2.2.3, 3.2.2.8). Catalysed by pyrimidine-specific ribonucleoside hydrolase: rihA (K0H81_03620).
* Uridine <=> Uracil. Uridine + Orthophosphate <=> Uracil + alpha-D-Ribose 1-phosphate (R01876, EC 2.4.2.3). Catalysed by uridine phosphorylase: udp (K0H81_17645).
* Uridine => UMP. dGTP + Uridine <=> dGDP + UMP (R01880). Catalysed by uridine kinase: udk.
* Uridine => UMP. dTTP + Uridine <=> dTDP + UMP (R02097). Catalysed by uridine kinase: udk.
* Uridine => UMP. dCTP + Uridine <=> dCDP + UMP (R02327). Catalysed by uridine kinase: udk.
* Uridine => UMP. dUTP + Uridine <=> dUDP + UMP (R02332). Catalysed by uridine kinase: udk.
* dUMP => dUDP. ATP + dUMP <=> ADP + dUDP (R02098, EC 2.7.4.9). Catalysed by dTMP kinase: tmk.
* dUMP => Deoxyuridine. dUMP + H2O <=> Deoxyuridine + Orthophosphate (R02102, EC 3.1.3.5, 3.1.3.89, 3.1.3.-). Catalysed by 5'-nucleotidase: K0H81_13625; 5'-nucleotidase: K0H81_12315; 5'/3'-nucleotidase: surE; 5'-deoxynucleotidase: yfbR (K0H81_10170); pyrimidine 5'-nucleotidase: yjjG; 5'-nucleotidase / UDP-sugar diphosphatase: ushA.
* Deoxyuridine => dUMP. ATP + Deoxyuridine <=> ADP + dUMP (R02099, EC 2.7.1.21). Catalysed by thymidine kinase: K0H81_06720.
* Deoxyuridine <=> Uracil. Deoxyuridine + Orthophosphate <=> Uracil + 2-Deoxy-D-ribose 1-phosphate (R02484, EC 2.4.2.3, 2.4.2.4). Catalysed by uridine phosphorylase: udp; thymidine phosphorylase: deoA (K0H81_05565).
* dTMP => Thymidine. dTMP + H2O <=> Thymidine + Orthophosphate (R01569, EC 3.1.3.5, 3.1.3.89, 3.1.3.-). Catalysed by 5'-nucleotidase: K0H81_13625; 5'-nucleotidase: K0H81_12315; 5'/3'-nucleotidase: surE; 5'-deoxynucleotidase: yfbR; pyrimidine 5'-nucleotidase: yjjG; 5'-nucleotidase / UDP-sugar diphosphatase: ushA.
* Thymidine => dTMP. ATP + Thymidine <=> ADP + dTMP (R01567, EC 2.7.1.21). Catalysed by thymidine kinase: K0H81_06720.
* dTMP => Thymine. dTMP + H2O <=> Thymine + 2-Deoxy-D-ribose 1-phosphate (R12956, EC 3.2.2.10). Catalysed by pyrimidine/purine-5'-nucleotide nucleosidase: ppnN.
* Thymidine <=> Thymine + 2-Deoxy-D-ribose 1-phosphate. Thymidine + Orthophosphate <=> Thymine + 2-Deoxy-D-ribose 1-phosphate (R01570, EC 2.4.2.4). Catalysed by thymidine phosphorylase: deoA.
* dTTP => dTMP. dTTP + H2O <=> dTMP + Diphosphate (R11323, EC 3.6.1.9). Catalysed by nucleoside triphosphate diphosphatase: mazG (K0H81_14040).
* UTP => UMP. UTP + H2O <=> UMP + Diphosphate (R00662, EC 3.6.1.9). Catalysed by nucleoside triphosphate diphosphatase: mazG.
* UTP => dUTP. UTP + Formate <=> dUTP + CO2 + H2O (R11635, EC 1.1.98.6). Catalysed by ribonucleoside-triphosphate reductase (formate): nrdD (K0H81_07400).
* CTP => CMP. CTP + H2O <=> CMP + Diphosphate (R00515, EC 3.6.1.9). Catalysed by nucleoside triphosphate diphosphatase: mazG.
* CMP => Cytosine. CMP + H2O <=> Cytosine + D-Ribose 5-phosphate (R00510, EC 3.2.2.10). Catalysed by pyrimidine/purine-5'-nucleotide nucleosidase: ppnN.
* Cytidine => CMP. ATP + Cytidine <=> ADP + CMP (R00513, EC 2.7.1.48). Catalysed by uridine kinase: udk.
* CMP => Cytidine. CMP + H2O <=> Cytidine + Orthophosphate (R00511, EC 3.1.3.5, 3.1.3.-). Catalysed by 5'-nucleotidase: K0H81_13625; 5'-nucleotidase: K0H81_12315; 5'/3'-nucleotidase: surE; pyrimidine 5'-nucleotidase: yjjG; 5'-nucleotidase / UDP-sugar diphosphatase: ushA.
* Cytidine => CMP. UTP + Cytidine <=> UDP + CMP (R00516). Catalysed by uridine kinase: udk.
* CMP <=> CDP. ATP + CMP <=> ADP + CDP (R00512, EC 2.7.4.25). Catalysed by CMP/dCMP kinase: cmk (K0H81_09965).
* dCMP => dUMP. dCMP + H2O <=> dUMP + Ammonia (R01663, EC 3.5.4.12). Catalysed by dCMP deaminase: K0H81_04335.
* dCMP => Deoxycytidine. dCMP + H2O <=> Deoxycytidine + Orthophosphate (R01664, EC 3.1.3.5, 3.1.3.89, 3.1.3.-). Catalysed by 5'-nucleotidase: K0H81_13625; 5'-nucleotidase: K0H81_12315; 5'/3'-nucleotidase: surE; 5'-deoxynucleotidase: yfbR; pyrimidine 5'-nucleotidase: yjjG; 5'-nucleotidase / UDP-sugar diphosphatase: ushA.
* dCMP <=> dCDP. ATP + dCMP <=> ADP + dCDP (R01665, EC 2.7.4.25). Catalysed by CMP/dCMP kinase: cmk.
* 2'-Deoxy-5-hydroxymethylcytidine-5'-diphosphate => 2'-Deoxy-5-hydroxymethylcytidine-5'-triphosphate. 2'-Deoxy-5-hydroxymethylcytidine-5'-diphosphate + ATP <=> 2'-Deoxy-5-hydroxymethylcytidine-5'-triphosphate + ADP (R00139, EC 2.7.4.6). Catalysed by nucleoside-diphosphate kinase: ndk.
* Deoxycytidine => Deoxyuridine. Deoxycytidine + H2O <=> Deoxyuridine + Ammonia (R02485, EC 3.5.4.5). Catalysed by cytidine deaminase: cdd (K0H81_11800).
* dCTP => dUTP. dCTP + H2O <=> dUTP + Ammonia (R02325, EC 3.5.4.13). Catalysed by dCTP deaminase: dcd (K0H81_11970).
* Cytidine => CMP. GTP + Cytidine <=> GDP + CMP (R00517, EC 2.7.1.48). Catalysed by uridine kinase: udk.
* Cytidine => CMP. dATP + Cytidine <=> dADP + CMP (R01548). Catalysed by uridine kinase: udk.
* Cytidine => Uridine. Cytidine + H2O <=> Uridine + Ammonia (R01878, EC 3.5.4.5). Catalysed by cytidine deaminase: cdd.
* Cytidine => CMP. dGTP + Cytidine <=> dGDP + CMP (R02091). Catalysed by uridine kinase: udk.
* Cytidine => Cytosine. Cytidine + H2O <=> Cytosine + D-Ribose (R02137, EC 3.2.2.8). Catalysed by pyrimidine-specific ribonucleoside hydrolase: rihA.
* Cytidine => CMP. dCTP + Cytidine <=> dCDP + CMP (R02371). Catalysed by uridine kinase: udk.
* Cytidine => CMP. dUTP + Cytidine <=> dUDP + CMP (R02372). Catalysed by uridine kinase: udk.
* CTP => dCTP. CTP + Formate <=> dCTP + CO2 + H2O (R11636, EC 1.1.98.6). Catalysed by ribonucleoside-triphosphate reductase (formate): nrdD.
* Pseudouridine => Pseudouridine 5'-phosphate. ATP + Pseudouridine <=> ADP + Pseudouridine 5'-phosphate (R03315, EC 2.7.1.83). Catalysed by pseudouridine kinase: K0H81_06075.
* 2',3'-Cyclic UMP => 3'-UMP. 2',3'-Cyclic UMP + H2O <=> 3'-UMP (R03538, EC 3.1.4.16). Catalysed by 2',3'-cyclic-nucleotide 2'-phosphodiesterase / 3'-nucleotidase: K0H81_08835.
* 3'-UMP => Uridine. 3'-UMP + H2O <=> Uridine + Orthophosphate (R01877, EC 3.1.3.6). Catalysed by 2',3'-cyclic-nucleotide 2'-phosphodiesterase / 3'-nucleotidase: K0H81_08835; 5'/3'-nucleotidase: surE.
* 2',3'-Cyclic CMP => 3'-CMP. 2',3'-Cyclic CMP + H2O <=> 3'-CMP (R03929, EC 3.1.4.16). Catalysed by 2',3'-cyclic-nucleotide 2'-phosphodiesterase / 3'-nucleotidase: K0H81_08835.
* 3'-CMP => Cytidine. 3'-CMP + H2O <=> Cytidine + Orthophosphate (R02370, EC 3.1.3.6). Catalysed by 2',3'-cyclic-nucleotide 2'-phosphodiesterase / 3'-nucleotidase: K0H81_08835; 5'/3'-nucleotidase: surE.

[Modules complete in this genome]
* Pyrimidine ribonucleotide biosynthesis, UMP => UDP/UTP,CDP/CTP (M00052)
* Deoxyribonucleotide biosynthesis, ADP/GDP/CDP/UDP => dATP/dGTP/dCTP/dUTP (M00053)
* Pyrimidine deoxyribonucleotide biosynthesis, UDP => dTTP (M00938)
